Path2Models BMID000000141402: Synthesis and degradation of ketone bodies
Organism: Burkholderia sp. (strain 383)
5 reactions and 28 genes.
The model assigns no subsystems; reactions are grouped by the KEGG pathway of their KEGG reaction, so a group may be only a fragment of its pathway. Arrows are two-way because the pipeline did not curate directions.

1. (R)-3-Hydroxybutanoate:NAD+ oxidoreductase (MNXR943_i), EC 1.1.1.30
   (R)-3-hydroxybutanoate + NAD(+) ⇌ H(+) + NADH(2-) + acetoacetate  (intracellular)
   Genes: Bcep18194_A5540 or Bcep18194_B3167 or MetaCyc_GHLS_6588_MONOMER or MetaCyc_GHLS_2418_MONOMER

2. (S)-3-hydroxy-3-methylglutaryl-CoA acetoacetate-lyase (acetyl-CoA-forming) (MNXR2984_i), EC 4.1.3.4
   acetoacetate + acetyl-CoA(4-) ⇌ (3S)-3-hydroxy-3-methylglutaryl-CoA(5-)  (intracellular)
   Genes: Bcep18194_A4853 or Bcep18194_A6309 or Bcep18194_C6961 or MetaCyc_GHLS_1717_MONOMER or MetaCyc_GHLS_3198_MONOMER or MetaCyc_GHLS_7045_MONOMER

3. Acetoacetate carboxy-lyase (acetone-forming) (MNXR472_i), EC 4.1.1.4
   H(+) + acetoacetate ⇌ CO(2) + acetone  (intracellular)
   Genes: Bcep18194_B1397 or Bcep18194_B3166

4. succinyl-CoA:acetoacetate CoA-transferase (MNXR3946_i), EC 2.8.3.5
   acetoacetate + succinyl-CoA(5-) ⇌ acetoacetyl-CoA(4-) + succinate(2-)  (intracellular)
   Genes: Bcep18194_A4610 or Bcep18194_A4611

5. Acetyl-CoA:acetyl-CoA C-acetyltransferase (MNXR341_i), EC 2.3.1.16, 2.3.1.9
   CoA + acetoacetyl-CoA(4-) ⇌ 2 acetyl-CoA(4-)  (intracellular)
   Genes: Bcep18194_A3629 or Bcep18194_A5080 or Bcep18194_A5091 or Bcep18194_A5205 or Bcep18194_A6102 or Bcep18194_B0263 or Bcep18194_B1439 or Bcep18194_C6652 or Bcep18194_C6802 or Bcep18194_C6874 or Bcep18194_C7118 or Bcep18194_C7151 or Bcep18194_C7185 or Bcep18194_C7332

Genes: Bcep18194_A3629, Bcep18194_A5080, Bcep18194_A5091, Bcep18194_A5205, Bcep18194_A6102, Bcep18194_B0263, Bcep18194_B1439, Bcep18194_C6652, Bcep18194_C6802, Bcep18194_C6874, Bcep18194_C7118, Bcep18194_C7151, Bcep18194_C7185, Bcep18194_C7332, Bcep18194_A4853, Bcep18194_A6309, Bcep18194_C6961, MetaCyc_GHLS_1717_MONOMER, MetaCyc_GHLS_3198_MONOMER, MetaCyc_GHLS_7045_MONOMER, Bcep18194_B1397, Bcep18194_B3166, Bcep18194_A5540, Bcep18194_B3167, MetaCyc_GHLS_6588_MONOMER, MetaCyc_GHLS_2418_MONOMER, Bcep18194_A4610, Bcep18194_A4611